LPS core biosynthesis in Parahaliea aestuarii

Class: Bacterial outer membrane biogenesis. Proteins placed by automatic annotation (unreviewed entries).

Member: D-glycero-beta-D-manno-heptose-7-phosphate kinase (EC 2.7.1.167); D-glycero-beta-D-manno-heptose 1-phosphate adenylyltransferase (EC 2.7.7.70). Genes: hldE (FVW59_08465, A0A5C8ZXF7)
  D-glycero-beta-D-manno-heptose 7-phosphate + ATP = D-glycero-beta-D-manno-heptose 1,7-bisphosphate + ADP + H(+) [RHEA:27473]
  D-glycero-beta-D-manno-heptose 1-phosphate + ATP + H(+) = ADP-D-glycero-beta-D-manno-heptose + diphosphate [RHEA:27465]
Member: lipid IVA 3-deoxy-D-manno-octulosonic acid transferase (EC 2.4.99.12). Genes: FVW59_08480 (A0A5C8ZXV0)
  lipid IVA (E. coli) + CMP-3-deoxy-beta-D-manno-octulosonate = alpha-Kdo-(2->6)-lipid IVA (E. coli) + CMP + H(+) [RHEA:28066]
